Thiamine diphosphate biosynthesis in Raphidocelis subcapitata

Class: Cofactor biosynthesis. Proteins placed by automatic annotation (unreviewed entries).

Sub-pathway: 4-methyl-5-(2-phosphoethyl)-thiazole from 5-(2-hydroxyethyl)-4-methylthiazole
Step 1 of 1: hydroxyethylthiazole kinase (EC 2.7.1.50). Genes: Rsub_00457 (A0A2V0NKC5), Rsub_02507 (A0A2V0NRZ0)
  5-(2-hydroxyethyl)-4-methylthiazole + ATP = 4-methyl-5-(2-phosphooxyethyl)-thiazole + ADP + H(+) [RHEA:24212]

Sub-pathway: thiamine phosphate from 4-amino-2-methyl-5-diphosphomethylpyrimidine and 4-methyl-5-(2-phosphoethyl)-thiazole
Step 1 of 1: thiamine phosphate synthase (EC 2.5.1.3). Genes: Rsub_07915 (A0A2V0PBE0)
  2-[(2R,5Z)-2-carboxy-4-methylthiazol-5(2H)-ylidene]ethyl phosphate + 4-amino-2-methyl-5-(diphosphooxymethyl)pyrimidine + 2 H(+) = thiamine phosphate + CO2 + diphosphate [RHEA:47844]
  2-(2-carboxy-4-methylthiazol-5-yl)ethyl phosphate + 4-amino-2-methyl-5-(diphosphooxymethyl)pyrimidine + 2 H(+) = thiamine phosphate + CO2 + diphosphate [RHEA:47848]
  4-methyl-5-(2-phosphooxyethyl)-thiazole + 4-amino-2-methyl-5-(diphosphooxymethyl)pyrimidine + H(+) = thiamine phosphate + diphosphate [RHEA:22328]

Not placed at a step:
Member. Genes: Rsub_01096 (A0A2V0NLR8)
  N(6)-(pyridoxal phosphate)-L-lysyl-[4-amino-5-hydroxymethyl-2-methylpyrimidine phosphate synthase] + L-histidyl-[4-amino-5-hydroxymethyl-2-methylpyrimidine phosphate synthase] + 2 Fe(3+) + 4 H2O = L-lysyl-[4-amino-5-hydroxymethyl-2-methylpyrimidine phosphate synthase] + (2S)-2-amino-5-hydroxy-4-oxopentanoyl-[4-amino-5-hydroxymethyl-2-methylpyrimidine phosphate synthase] + 4-amino-2-methyl-5-(phosphooxymethyl)pyrimidine + 3-oxopropanoate + 2 Fe(2+) + 2 H(+) [RHEA:65756]
